# Nutrient uptake > sulfur assimilation > sulfite detoxification > sulfite oxidase

Organism: Oryza sativa ssp. japonica
Source: MapMan bin assignment (PLAZA 5.0)

Genes assigned to this bin (2):
- LOC4346125 (sulfite oxidase)
- LOC4352143 (sulfite oxidase)

Identifier: 25.2.2.1
Parent bin: Nutrient uptake > sulfur assimilation > sulfite detoxification
